Organism: Lepeophtheirus salmonis. Proteins placed by automatic annotation (unreviewed entries).

Sub-pathway: 5-phospho-alpha-D-ribose 1-diphosphate from D-ribose 5-phosphate (route I)
Step 1 of 1: ribose-phosphate diphosphokinase (EC 2.7.6.1). Genes: PRPS1 (C1BVF4), LSAA_12462 (A0A7R8HBJ2)
  D-ribose 5-phosphate + ATP = 5-phospho-alpha-D-ribose 1-diphosphate + AMP + H(+) [RHEA:15609]

Pathway: 5-phospho-alpha-D-ribose 1-diphosphate biosynthesis (metabolic intermediate biosynthesis) in Lepeophtheirus salmonis.
